Organism: Sus scrofa

Inferred computationally, by protein orthology, from the curated human pathway; names of forms and residue numbers follow that pathway's proteins.

Steps:

1. GABAB heterodimeric receptor binds GABA
Reaction: GABBR1:GABBR2 [plasma membrane] + GABA [extracellular region] => GABBR1:GABBR2:GABA [plasma membrane]
Where:
  GABBR1:GABBR2 = complex of A0A5G2RH67, GABBR2
  GABA = gamma-aminobutyric acid zwitterion
  GABBR1:GABBR2:GABA = complex of GABBR1:GABBR2, GABA
References, PMID: 11121889, 9844003, 9872316
Follows, from another pathway: Release of GABA at the synapse
Leads on, in another pathway, to: Binding of Gbeta/gamma to GIRK/Kir3 channels

Members (sub-pathways included) (44): A0A5G2RH67, ADCY1, ADCY3, ADCY4, ADCY5, ADCY6, ADCY7, ADCY8, ADCY9, F1S0T0, GABBR2, GNAI1, GNAI2, GNAI3, GNAL, GNAT3, GNB1, GNB2, GNB3, GNB4, GNB5, GNG10, GNG11, GNG12, GNG13, GNG2, GNG3, GNG4, GNG5, GNG7, GNG8, GNGT1, KCNJ10, KCNJ12, KCNJ15, KCNJ16, KCNJ2, KCNJ3, KCNJ4, KCNJ5, KCNJ6, KCNJ9, LOC100621431, LOC110255211

Pathway: GABA B receptor activation
Reactome R-SSC-977444; GO: chemical synaptic transmission (GO:0007268)

Part of: GABA receptor activation
Sub-pathways:
- Activation of GABAB receptors

References, PMID: 20655485